Organism: Methylocystis parvus. Proteins placed by automatic annotation (unreviewed entries).

Member: 3-hydroxyacyl-CoA dehydrogenase (EC 1.1.1.35). Genes: F7D14_10560 (A0A6B8M632)
  a (3S)-3-hydroxyacyl-CoA + NAD(+) = a 3-oxoacyl-CoA + NADH + H(+) [RHEA:22432]

Pathway: fatty acid beta-oxidation (lipid metabolism) in Methylocystis parvus.
